Organism: Comamonas antarctica. Proteins placed by automatic annotation (unreviewed entries).

Sub-pathway: L-homocysteine from S-adenosyl-L-homocysteine
Step 1 of 1: adenosylhomocysteinase (EC 3.13.2.1). Genes: ahcY (HUK68_16795, A0A6N1X804)
  S-adenosyl-L-homocysteine + H2O = L-homocysteine + adenosine [RHEA:21708]

Pathway: L-homocysteine biosynthesis (amino-acid biosynthesis) in Comamonas antarctica.
